# Protein biosynthesis > ribosome biogenesis > small ribosomal subunit (SSU) > SSU proteome > component RPSa

Organism: Citrus clementina
Source: MapMan bin assignment (PLAZA 5.0)

Genes assigned to this bin (1):
- LOC18036846 (40S ribosomal protein Sa-2)

Identifier: 17.1.3.1.1
Parent bin: Protein biosynthesis > ribosome biogenesis > small ribosomal subunit (SSU) > SSU proteome
